Organism: Cellulomonas flavigena DSM 20109. Proteins placed by automatic annotation (unreviewed entries).

Sub-pathway: 1-deoxy-D-xylulose 5-phosphate from D-glyceraldehyde 3-phosphate and pyruvate
Step 1 of 1: 1-deoxy-D-xylulose-5-phosphate synthase (EC 2.2.1.7). Genes: dxs (Cfla_1720, D5UEF7)
  D-glyceraldehyde 3-phosphate + pyruvate + H(+) = 1-deoxy-D-xylulose 5-phosphate + CO2 [RHEA:12605]

Pathway: 1-deoxy-D-xylulose 5-phosphate biosynthesis (metabolic intermediate biosynthesis) in Cellulomonas flavigena DSM 20109.
